# Protein processing in endoplasmic reticulum - Legionella longbeachae
KEGG pathway llo04141
Organism: Legionella longbeachae (Prokaryotes > Bacteria > other Gammaproteobacteria > Legionella)
Derived from the reference map by orthology, which does not show that the pathway is active here.
Class: Genetic Information Processing > Folding, sorting and degradation

Genes
- htpG (LLO_1455): Class III heat-shock protein HtpG(molecular chaperone) [K04079]
- LLO_1571: putative heat shock protein [K13993]
- LLO_2550: putative heat shock protein, Hsp20 family [K13993]
- LLO_2974: putative small heat shock protein [K13993]
